Peptidoglycan recycling in Streptomyces echinatus

Class: Cell wall biogenesis. Proteins placed by automatic annotation (unreviewed entries).

Member: anhydro-N-acetylmuramic acid kinase (EC 2.7.1.170). Genes: anmK (FHS34_008395, A0A7W9Q3W3)
  1,6-anhydro-N-acetyl-beta-muramate + ATP + H2O = N-acetyl-D-muramate 6-phosphate + ADP + H(+) [RHEA:24952]
